Pathway: Ascorbate and aldarate metabolism - Aeromonas allosaccharophila
KEGG pathway aall00053
Organism: Aeromonas allosaccharophila (Prokaryotes > Bacteria > other Gammaproteobacteria > Aeromonas)
The steps and any description are KEGG's general ones. This genome's genes are matched to them by orthology.
Class: Metabolism > Carbohydrate metabolism

[UDP-GlcA/GalA biosynthesis, UDP-Glc => UDP-GlcA => UDP-GalA (module M00999, complete in this genome)]
Step 1: UDP-glucose => UDP-glucuronate. UDP-glucose + H2O + 2 NAD+ <=> UDP-glucuronate + 2 NADH + 2 H+ (R00286, EC 1.1.1.22). Catalysed by UDPglucose 6-dehydrogenase: I6G90_19960.
Step 2: UDP-glucuronate <=> UDP-D-galacturonate (R01385, EC 5.1.3.6). Catalysed by UDP-glucuronate 4-epimerase: I6G90_19955.

[Further reactions]
Ascorbate => L-Ascorbate 6-phosphate. Protein N(pi)-phospho-L-histidine + Ascorbate <=> Protein histidine + L-Ascorbate 6-phosphate (R07671, EC 2.7.1.194). Catalysed by ascorbate PTS system EIIA or EIIAB component: I6G90_16520; ascorbate PTS system EIIB component: I6G90_16515; ascorbate PTS system EIIC component: I6G90_16510.

[Modules complete in this genome]
UDP-GlcA/GalA biosynthesis, UDP-Glc => UDP-GlcA => UDP-GalA (M00999)
